Galactose metabolism in Indolivaga capnocytophagoides

Class: Carbohydrate metabolism. Proteins placed by automatic annotation (unreviewed entries).

Member: UDP-glucose 4-epimerase (EC 5.1.3.2). Genes: galE (E2605_17590, A0A4Y8KUN2)
  UDP-alpha-D-glucose = UDP-alpha-D-galactose [RHEA:22168]
